Organism: Undibacterium parvum DSM 23061, genome GCF_003955735.1 (Betaproteobacteria); 33 of 33 orthologous groups of one pathway present.

- RplA, Ribosomal protein L1 (COG0081): EJN92_RS11465 (WP_126127945.1, 231 aa)
- RplB, Ribosomal protein L2 (COG0090): EJN92_RS05950 (WP_126126967.1, 275 aa)
- RplC, Ribosomal protein L3 (COG0087): EJN92_RS05965 (WP_126126970.1, 218 aa)
- RplD, Ribosomal protein L4 (COG0088): EJN92_RS05960 (WP_126126969.1, 207 aa)
- RplE, Ribosomal protein L5 (COG0094): EJN92_RS05905 (WP_126126960.1, 179 aa)
- RplF, Ribosomal protein L6P/L9E (COG0097): EJN92_RS05890 (WP_126126957.1, 177 aa)
- RplI, Ribosomal protein L9 (COG0359): EJN92_RS01230 (WP_126126168.1, 150 aa)
- RplJ, Ribosomal protein L10 (COG0244): EJN92_RS11470 (WP_126127946.1, 188 aa)
- RplK, Ribosomal protein L11 (COG0080): EJN92_RS11460 (WP_126127944.1, 143 aa)
- RplL, Ribosomal protein L7/L12 (COG0222): EJN92_RS11475 (WP_126127947.1, 122 aa)
- RplM, Ribosomal protein L13 (COG0102): EJN92_RS05750 (WP_126126933.1, 142 aa)
- RplN, Ribosomal protein L14 (COG0093): EJN92_RS05915 (WP_006464924.1, 122 aa)
- RplO, Ribosomal protein L15 (COG0200): EJN92_RS05870 (WP_126126953.1, 160 aa)
- RplP, Ribosomal protein L16/L10AE (COG0197): EJN92_RS05930 (WP_126126964.1, 139 aa)
- RplQ, Ribosomal protein L17 (COG0203): EJN92_RS05830 (WP_126126947.1, 131 aa)
- RplR, Ribosomal protein L18 (COG0256): EJN92_RS05885 (WP_126126956.1, 120 aa)
- RplS, Ribosomal protein L19 (COG0335): EJN92_RS15350 (WP_126128626.1, 126 aa)
- RplT, Ribosomal protein L20 (COG0292): EJN92_RS16755 (WP_126128860.1, 119 aa)
- RplU, Ribosomal protein L21 (COG0261): EJN92_RS13645 (WP_126128336.1, 103 aa)
- RplV, Ribosomal protein L22 (COG0091): EJN92_RS05940 (WP_194074971.1, 110 aa)
- RplW, Ribosomal protein L23 (COG0089): EJN92_RS05955 (WP_126126968.1, 104 aa)
- RplX, Ribosomal protein L24 (COG0198): EJN92_RS05910 (WP_126126961.1, 104 aa)
- RplY, Ribosomal protein L25 (general stress protein Ctc) (COG1825): EJN92_RS04930 (WP_126126790.1, 195 aa)
- RpmA, Ribosomal protein L27 (COG0211): EJN92_RS13650 (WP_126128337.1, 91 aa)
- RpmB, Ribosomal protein L28 (COG0227): EJN92_RS16560 (WP_126128825.1, 78 aa)
- RpmC, Ribosomal protein L29 (COG0255): EJN92_RS05925 (WP_126126963.1, 63 aa)
- RpmD, Ribosomal protein L30/L7E (COG1841): EJN92_RS05875 (WP_126126954.1, 59 aa)
- RpmE, Ribosomal protein L31 (COG0254): EJN92_RS16220 (WP_126128773.1, 88 aa)
- RpmF, Ribosomal protein L32 (COG0333): EJN92_RS17980 (WP_126129076.1, 60 aa)
- RpmG, Ribosomal protein L33 (COG0267): EJN92_RS16555 (WP_110257750.1, 55 aa)
- RpmH, Ribosomal protein L34 (COG0230): EJN92_RS10405 (WP_061535510.1, 44 aa)
- RpmI, Ribosomal protein L35 (COG0291): EJN92_RS16750 (WP_126128859.1, 65 aa)
- RpmJ, Ribosomal protein L36 (COG0257): EJN92_RS05855 (WP_014004415.1, 37 aa)

Pathway or system: Ribosome 50S subunit.
